Minicystis-rosea (paromita98/RECONSTRUCTION-OF-GENOME-SCALE-METABOLIC-MODEL): L-lysine degradation II (L-pipecolate pathway)
Organism: Minicystis rosea
5 reactions and 9 genes.

1. L-Pipecolate:oxygen 1,6-oxidoreductase, EC 1.5.3.7
   O2 + L-Pipecolate => H+ + H2O2 + delta1-Piperideine-6-L-carboxylate  (cytosol)
   Genes: NZ_CP016211_1_12518023_12519180
   KEGG R02204; MetaNetX MNXR107370

2. L-2-Aminoadipate-6-semialdehyde:NAD(P)+ 6-oxidoreductase, EC 1.2.1.31
   PPi + alpha-Aminoadipoyl-C6-AMP => ATP + L-2-Aminoadipate  (cytosol)
   Genes: NZ_CP016211_1_11092976_11083581 or NZ_CP016211_1_2658558_2660138 or NZ_CP016211_1_3333919_3325826 or NZ_CP016211_1_3346273_3336812 or NZ_CP016211_1_3995172_3994021 or NZ_CP016211_1_946471_955791 or NZ_CP016211_1_955948_965331
   KEGG R03098; MetaNetX MNXR107947

3. L-2-Aminoadipate:2-oxoglutarate aminotransferase, EC 2.6.1.39
   2-Oxoglutarate + L-2-Aminoadipate <=> L-Glutamate + 2-Oxoadipate  (cytosol)
   Genes: NZ_CP016211_1_14101452_14102555
   KEGG R01939; MetaNetX MNXR95160

4. L-2-Aminoadipate-6-semialdehyde:NAD+ 6-oxidoreductase, EC 1.2.1.31
   H2O + NAD + 2-Aminoadipate 6-semialdehyde <=> 2 H+ + NADH + L-2-Aminoadipate  (cytosol)
   Genes: NZ_CP016211_1_11092976_11083581 or NZ_CP016211_1_2658558_2660138 or NZ_CP016211_1_3333919_3325826 or NZ_CP016211_1_3346273_3336812 or NZ_CP016211_1_3995172_3994021 or NZ_CP016211_1_946471_955791 or NZ_CP016211_1_955948_965331
   KEGG R03102; MetaNetX MNXR95158

5. L-2-Aminoadipate-6-semialdehyde:NADP+ 6-oxidoreductase, EC 1.2.1.31
   H2O + NADP + 2-Aminoadipate 6-semialdehyde <=> 2 H+ + NADPH + L-2-Aminoadipate  (cytosol)
   Genes: NZ_CP016211_1_11092976_11083581 or NZ_CP016211_1_2658558_2660138 or NZ_CP016211_1_3333919_3325826 or NZ_CP016211_1_3346273_3336812 or NZ_CP016211_1_3995172_3994021 or NZ_CP016211_1_946471_955791 or NZ_CP016211_1_955948_965331
   KEGG R03103; MetaNetX MNXR107948